MapMan bin: Protein biosynthesis > organelle machinery > mitochondrial ribosome biogenesis > large ribosomal subunit proteome > component uL18m
Species: Solanum lycopersicum
Database: MapMan bin assignment (MapMan store resource 539)
Identifier: 17.6.1.2.16
Parent bin: Protein biosynthesis > organelle machinery > mitochondrial ribosome biogenesis > large ribosomal subunit proteome

Genes assigned to this bin (1):
- Solyc07g045390
